# Protein homeostasis > ubiquitin-proteasome system > N-degron pathways > Arg/N-degron pathway > N-terminal modification > Nt-glutamine amidase (NTAQ)

Organism: Secale cereale
Source: MapMan bin assignment (PLAZA 5.0)

Genes assigned to this bin (3):
- GWHGASIY003228
- GWHGASIY042333
- GWHGASIY003226

Identifier: 19.2.1.2.1.3
Parent bin: Protein homeostasis > ubiquitin-proteasome system > N-degron pathways > Arg/N-degron pathway > N-terminal modification
